Alanine and Aspartate Metabolism in Rappaport israeli B08008
Subsystem of EMBL GEMs Rappaport israeli B08008, a genome-scale metabolic model of Rappaport israeli B08008. It holds 6 reactions and 5 genes.
The model file names no subsystems; reactions are grouped by the subsystem or pathway that their identifiers have in BiGG, VMH, KEGG or MetaCyc, so a group may be only a fragment of its pathway.

reaction | equation | compartment | EC | gene rule | PMID
Alanine racemase | L-Alanine <-> D-Alanine | cytosol | 5.1.1.1 | WP_078055539.1 | -
L-alanine transaminase | 2-Oxoglutarate + L-Alanine <-> L-Glutamate + Pyruvate | cytosol | 2.6.1.2 | WP_072281979.1 | -
Aspartate transaminase | 2-Oxoglutarate + L-Aspartate <-> L-Glutamate + Oxaloacetate | cytosol | 2.6.1.1 | WP_072280879.1 | -
Aspartate semialdehyde dehydrogenase  irreversible | 4-Phospho-L-aspartate + H+ + NADPH -> L-Aspartate 4-semialdehyde + NADP+ + Phosphate | cytosol | 1.2.1.11 | WP_072281432.1 | -
L-asparaginase | L-Asparagine + H2O -> L-Aspartate + Ammonium | cytosol | 3.5.1.38 | WP_078055500.1 | -
L-asparaginase | L-Asparagine + H2O -> L-Aspartate + Ammonium | periplasm | 3.5.1.38 | WP_078055500.1 | -